Organism: Zoysia japonica ssp. nagirizaki
Source: MapMan bin assignment (PLAZA 5.0)

Reductase (2):
Zjn_sc00007.1.g01030.1.sm.mkhc, Zjn_sc00066.1.g00980.1.am.mkhc

Reductase (2):
Zjn_sc00030.1.g02160.1.sm.mkhc Zjn_sc00012.1.g08500.1.sm.mkhc

MapMan bin: Protein modification > S-nitrosylation
Identifier: 18.7
Parent bin: Protein modification
Child terms with annotated genes: Protein modification > S-nitrosylation > S-nitrosoglutathione reductase (GSNOR) (2); Protein modification > S-nitrosylation > protein-S-nitrosothiol reductase (TRX5) (2)
